MapMan bin: Lipid metabolism > sphingolipid biosynthesis > delta-8 sphingolipid desaturase (SLD)
Species: Quercus lobata
Database: MapMan bin assignment (PLAZA 5.0)
Identifier: 5.4.10
Parent bin: Lipid metabolism > sphingolipid biosynthesis

Genes assigned to this bin (2):
- LOC115970363 (acyl-lipid (9-3)-desaturase-like)
- LOC115987103 (delta(8)-fatty-acid desaturase 1-like)
